N(7)-methylguanine-tRNA biosynthesis in Flavobacterium urumqiense

Class: tRNA modification. Proteins placed by automatic annotation (unreviewed entries).

Member: tRNA (guanine(46)-N(7))-methyltransferase (EC 2.1.1.33). Genes: trmB (SAMN04488130_101219, A0A1H5SBA6)
  guanosine(46) in tRNA + S-adenosyl-L-methionine = N(7)-methylguanosine(46) in tRNA + S-adenosyl-L-homocysteine [RHEA:42708]
